Pathway: Chloroalkane and chloroalkene degradation - Kutzneria sp. CA-103260
KEGG pathway kut00625
Organism: Kutzneria sp. CA-103260 (Prokaryotes > Bacteria > Actinomycetota > Kutzneria)
The steps and any description are KEGG's general ones. This genome's genes are matched to them by orthology.
Class: Metabolism > Xenobiotics biodegradation and metabolism

Reactions:
- 1,2-Dichloroethane => 2-Chloroethanol. 1,2-Dichloroethane + H2O <=> 2-Chloroethanol + Hydrochloric acid (R05284, EC 3.8.1.5). Catalysed by haloalkane dehalogenase: JJ691_28640, JJ691_65430.
- Chloroacetaldehyde => Chloroacetic acid. Chloroacetaldehyde + NAD+ + H2O <=> Chloroacetic acid + NADH + H+ (R05286, EC 1.2.1.3). Catalysed by aldehyde dehydrogenase (NAD+): JJ691_04260, JJ691_05530, JJ691_101960, JJ691_52760, JJ691_65390, JJ691_86200.
- Chloroacetic acid => Glycolate. Chloroacetic acid + H2O <=> Glycolate + Hydrochloric acid (R05287, EC 3.8.1.3). Catalysed by haloacetate dehalogenase: JJ691_35920, JJ691_36070.
- trans-1,3-Dichloropropene => trans-3-Chloro-2-propene-1-ol. trans-1,3-Dichloropropene + H2O <=> trans-3-Chloro-2-propene-1-ol + Hydrochloric acid (R05367, EC 3.8.1.5). Catalysed by haloalkane dehalogenase: JJ691_28640, JJ691_65430.
- trans-3-Chloro-2-propene-1-ol => trans-3-Chloroallyl aldehyde. trans-3-Chloro-2-propene-1-ol + NAD+ <=> trans-3-Chloroallyl aldehyde + NADH + H+ (R05233, EC 1.1.1.1). Catalysed by alcohol dehydrogenase, propanol-preferring: JJ691_06560, JJ691_15430, adh_1 (JJ691_17910), JJ691_17990, JJ691_38510, adh_5 (JJ691_55820).
- trans-3-Chloroallyl aldehyde => trans-3-Chloroacrylic acid. trans-3-Chloroallyl aldehyde + H2O <=> trans-3-Chloroacrylic acid + 2 H+ (R05237, EC 1.2.1.3). Catalysed by aldehyde dehydrogenase (NAD+): JJ691_04260, JJ691_05530, JJ691_101960, JJ691_52760, JJ691_65390, JJ691_86200.
- cis-1,3-Dichloropropene => cis-3-Chloro-2-propene-1-ol. cis-1,3-Dichloropropene + H2O <=> cis-3-Chloro-2-propene-1-ol + Hydrochloric acid (R05368, EC 3.8.1.5). Catalysed by haloalkane dehalogenase: JJ691_28640, JJ691_65430.
- cis-3-Chloro-2-propene-1-ol => cis-3-Chloroallyl aldehyde. cis-3-Chloro-2-propene-1-ol + NAD+ <=> cis-3-Chloroallyl aldehyde + NADH + H+ (R05234, EC 1.1.1.1). Catalysed by alcohol dehydrogenase, propanol-preferring: JJ691_06560, JJ691_15430, adh_1, JJ691_17990, JJ691_38510, adh_5.
- cis-3-Chloroallyl aldehyde => cis-3-Chloroacrylic acid. cis-3-Chloroallyl aldehyde + H2O <=> cis-3-Chloroacrylic acid + 2 H+ (R05238, EC 1.2.1.3). Catalysed by aldehyde dehydrogenase (NAD+): JJ691_04260, JJ691_05530, JJ691_101960, JJ691_52760, JJ691_65390, JJ691_86200.
